mRNA surveillance pathway - Nanorana parkeri (Xizang Plateau frog)
KEGG pathway npr03015
Organism: Nanorana parkeri (Xizang Plateau frog) (Eukaryotes > Animals > Amphibians > Anura)
Derived from the reference map by orthology, which does not show that the pathway is active here.
Class: Genetic Information Processing > Translation

The mRNA surveillance pathway is a quality control mechanism that detects and degrades abnormal mRNAs. These pathways include nonsense-mediated mRNA decay (NMD), nonstop mRNA decay (NSD), and no-go decay (NGD). NMD is a mechanism that eliminates mRNAs containing premature translation-termination codons (PTCs). In vertebrates, PTCs trigger efficient NMD when located upstream of an exon junction complex (EJC). Upf3, together with Upf1 and Upf2, may signal the presence of the PTC to the 5'end of the transcript, resulting in decapping and rapid exonucleolytic digestion of the mRNA. In the NSD pathway, which targets mRNAs lacking termination codons, the ribosome is believed to translate through the 3' untranslated region and stall at the end of the poly(A) tail. NSD involves an eRF3-like protein, Ski7p, which is hypothesized to bind the empty A site of the ribosome and recruit the exosome to degrade the mRNA from the 3' end. NGD targets mRNAs with stalls in translation elongation for endonucleolytic cleavage in a process involving the Dom34 and Hbs1 proteins.

Interactions and regulation (reference wiring, genes placed by orthology)
  Key: -> activation, -| inhibition, => induced expression, =| repressed expression, --- binding, -+- dissociation, ..> indirect effect, -/- lost interaction, ... state change.
  NCBP1 --- NCBP2; UPF1
  NUDT21 --- CPSF7/CPSF6
  CLP1 --- PCF11
  the complex of FIP1L1 + CPSF3 + CPSF2 + CPSF1 --- the complex of WDR33 + WDR82 + PPP1CB/PPP1CC/108796512 [PPP1C] + SSU72
  NXF1 --- 108799504 [NXT1_2]
  108803910 [SYMPK] --- the complex of CSTF1 + CSTF2 + CSTF3
  MSI1/DAZAP1/MSI2 --- PABPC1/PABPC4/108793681 [PABPC]
  ETF1 --- the complex of UPF1 + UPF2 + UPF3A/UPF3B
  the complex of UPF1 + UPF2 + UPF3A/UPF3B --- 108800068 [ERF3]
  108800068 [ERF3] --- PABPC1/PABPC4/108793681 [PABPC]
  SMG1 --- PPP2CB group (PPP2CB, PPP2R1B, PPP2R2D, PPP2R2C, PPP2R2A, PPP2R3A, PPP2R3C, PPP2R5B, PPP2R5E, PPP2R5C, PPP2R5A, 108792131 [PPP2C], 108798779 [PPP2R1], 108787438 [PPP2R2], 108798611 [PPP2R3], 108803656 [PPP2R5]); SMG7
  SMG1 -> UPF1 (phosphorylation, binding/association)
  SMG7 --- SMG5; UPF1
  SMG5 --- UPF1
  PPP2CB group --- SMG5; SMG6
  SMG6 --- UPF1

Genes
  RNMT (108787317): mRNA (guanine-N7-)-methyltransferase [K00565; EC 2.1.1.56]
  ETF1 (108795129): peptide chain release factor subunit 1 [K03265]
  108800068: peptide chain release factor subunit 3 [K03267]
  PPP2R1B (108793093): serine/threonine-protein phosphatase 2A 65 kDa regulatory subunit A beta isoform [K03456]
  108798779: serine/threonine-protein phosphatase 2A regulatory subunit A [K03456]
  PPP2R2D (108784777): serine/threonine-protein phosphatase 2A regulatory subunit B [K04354]
  108787438: serine/threonine-protein phosphatase 2A regulatory subunit B [K04354]
  PPP2R2C (108791048): serine/threonine-protein phosphatase 2A regulatory subunit B [K04354]
  PPP2R2A (108795054): serine/threonine-protein phosphatase 2A regulatory subunit B [K04354]
  108792131: serine\/threonine-protein phosphatase 2A catalytic subunit alpha isoform [K04382; EC 3.1.3.16]
  PPP2CB (108798842): serine/threonine-protein phosphatase 2A catalytic subunit beta isoform [K04382; EC 3.1.3.16]
  108803910: symplekin [K06100]
  PPP1CB (108786345): serine/threonine-protein phosphatase PP1-beta catalytic subunit [K06269; EC 3.1.3.16]
  PPP1CC (108788527): serine/threonine-protein phosphatase PP1-gamma catalytic subunit [K06269; EC 3.1.3.16]
  108796512: serine/threonine-protein phosphatase alpha-2 isoform-like [K06269; EC 3.1.3.16]
  SMG1 (108800538): serine/threonine-protein kinase SMG1 [K08873; EC 2.7.11.1]
  SMG6 (108787561): protein SMG6 [K11124; EC 3.1.-.-]
  SMG5 (108795024): protein SMG5 [K11125]
  PPP2R3A (108790036): serine/threonine-protein phosphatase 2A regulatory subunit B'' [K11583]
  PPP2R3C (108795754): serine/threonine-protein phosphatase 2A regulatory subunit B'' [K11583]
  108798611: serine/threonine-protein phosphatase 2A regulatory subunit B'' [K11583]
  PPP2R5B (108785270): serine/threonine-protein phosphatase 2A 56 kDa regulatory subunit beta isoform isoform X1 [K11584]
  PPP2R5E (108786781): serine/threonine-protein phosphatase 2A 56 kDa regulatory subunit epsilon isoform isoform X1 [K11584]
  PPP2R5C (108788632): serine/threonine-protein phosphatase 2A 56 kDa regulatory subunit gamma isoform isoform X1 [K11584]
  PPP2R5A (108795614): serine/threonine-protein phosphatase 2A 56 kDa regulatory subunit alpha isoform [K11584]
  108803656: serine/threonine-protein phosphatase 2A regulatory subunit B' [K11584]
  DDX39B (108793752): spliceosome RNA helicase DDX39B [K12812; EC 5.6.2.7]
  108786742: apoptotic chromatin condensation inducer in the nucleus-like [K12875]
  ACIN1 (108786764): apoptotic chromatin condensation inducer in the nucleus isoform X1 [K12875]
  RBM8A (108798814): RNA-binding protein 8A [K12876]
  MAGOH (108783811): protein mago nashi homolog [K12877]
  ALYREF (108784729): THO complex subunit 4 [K12881]
  NCBP1 (108785898): nuclear cap-binding protein subunit 1 [K12882]
  NCBP2 (108796161): nuclear cap-binding protein subunit 2 isoform X1 [K12883]
  EIF4A3 (108801025): eukaryotic initiation factor 4A-III [K13025; EC 5.6.2.7]
  FUS (108800963): RNA-binding protein FUS [K13098]
  PNN (108793930): pinin [K13114]
  PABPC1 (108789317): polyadenylate-binding protein 1 [K13126]
  108793681: embryonic polyadenylate-binding protein [K13126]
  PABPC4 (108796255): polyadenylate-binding protein 4 isoform X1 [K13126]
  SRRM1 (108799277): serine/arginine repetitive matrix protein 1 isoform X1 [K13171]
  RNGTT (108785315): mRNA-capping enzyme [K13917; EC 2.7.7.50, 3.6.1.74]
  NXF1 (108794524): nuclear RNA export factor 1 [K14284]
  108799504: NTF2-related export protein 2-like isoform X1 [K14285]
  PYM1 (108791522): partner of Y14 and mago [K14294]
  CASC3 (108795224): protein CASC3 [K14323]
  SAP18 (108800070): histone deacetylase complex subunit SAP18 [K14324]
  RNPS1 (108790881): RNA-binding protein with serine-rich domain 1 [K14325]
  UPF1 (108786383): regulator of nonsense transcripts 1 [K14326; EC 5.6.2.5, 5.6.2.3]
  UPF2 (108784819): regulator of nonsense transcripts 2 [K14327]
  UPF3A (108792389): regulator of nonsense transcripts 3 [K14328]
  UPF3B (108799964): regulator of nonsense transcripts 3 [K14328]
  PAPOLG (108786317): poly(A) polymerase [K14376; EC 2.7.7.19]
  PAPOLA (108800190): poly(A) polymerase [K14376; EC 2.7.7.19]
  108786771: polyadenylate-binding protein 2 [K14396]
  PABPN1L (108787722): polyadenylate-binding protein 2 [K14396]
  NUDT21 (108786173): cleavage and polyadenylation specificity factor subunit 5 [K14397]
  CPSF7 (108794183): cleavage and polyadenylation specificity factor subunit 7 isoform X1 [K14398]
  CPSF6 (108804568): LOW QUALITY PROTEIN: cleavage and polyadenylation specificity factor subunit 6 [K14398]
  CLP1 (108788104): polyribonucleotide 5'-hydroxyl-kinase [K14399; EC 2.7.1.78]
  PCF11 (108786477): pre-mRNA cleavage complex 2 protein Pcf11 [K14400]
  CPSF1 (108803152): cleavage and polyadenylation specificity factor subunit 1 [K14401]
  CPSF2 (108788694): cleavage and polyadenylation specificity factor subunit 2 [K14402]
  CPSF3 (108789870): cleavage and polyadenylation specificity factor subunit 3 [K14403; EC 3.1.27.-]
  FIP1L1 (108803871): pre-mRNA 3'-end-processing factor FIP1 [K14405]
  CSTF1 (108790427): cleavage stimulation factor subunit 1 [K14406]
  CSTF2 (108799571): cleavage stimulation factor subunit 2 [K14407]
  CSTF3 (108796469): cleavage stimulation factor subunit 3 [K14408]
  SMG7 (108803377): protein SMG7 [K14409]
  MSI1 (108787788): RNA-binding protein Musashi [K14411]
  DAZAP1 (108792404): RNA-binding protein Musashi [K14411]
  MSI2 (108794419): RNA-binding protein Musashi [K14411]
  HBS1L (108787403): elongation factor 1 alpha-like protein [K14416]
  WDR82 (108793426): COMPASS component SWD2 [K14962]
  WDR33 (108792671): polyadenylation factor subunit 2 [K15542]
  SSU72 (108791781): RNA polymerase II subunit A C-terminal domain phosphatase SSU72 [K15544; EC 3.1.3.16]
  108800657: ATP-dependent RNA helicase DDX19/DBP5 [K18655; EC 5.6.2.7]
  GLE1 (108794461): nucleoporin GLE1 [K18723]
  TARDBP (108789104): TAR DNA-binding protein 43 [K23600]
